Organism: Arabidopsis thaliana. PlantSEED functional roles with their genes and reactions.

Arginase (EC 3.5.3.1) [mitochondria, plastid]
  genes: ARGAH2 (AT4G08870), ARGAH1 (AT4G08900)
  H2O + L-Arginine => Ornithine + Urea
  localisation of AT4G08870:  (PMID:22188168)
  localisation of AT4G08900: SUBA: MS multiple data mito and plastid; PPDB: proteome and targetP mito (PMID:23378380)
  localisation of AT4G08870: SUBA: MS multiple data mito and plastid; PPDB: proteome and targetP mito
  localisation of AT4G08900: SUBA: MS multiple data mito and plastid; PPDB: proteome and targetP mito
Ornithine aminotransferase (EC 2.6.1.13) [mitochondria]
  genes: DELTA-OAT (AT5G46180)
  2-Oxoglutarate + Ornithine <=> L-Glutamate + L-Glutamate5-semialdehyde
  localisation of AT5G46180: SUBAcon: mitochondria; PPDB: curated location by GFP [PMID: (PMID:18419821)
Spontaneous Reaction [cytosol, plastid, mitochondria]
  genes: none assigned
  L-Glutamate5-semialdehyde <=> H2O + H+ + 1-Pyrroline-5-carboxylate
L-glutamate gamma-semialdehyde dehydrogenase (EC 1.2.1.88) [mitochondria]
  genes: ALDH12A1 (AT5G62530)
  2 H2O + NAD + 1-Pyrroline-5-carboxylate => NADH + L-Glutamate + H+
Glutamate-5-semialdehyde dehydrogenase (EC 1.2.1.41) [cytosol, plastid]
  genes: P5CS1 (AT2G39800), P5CS2 (AT3G55610)
  ATP + NADPH + L-Glutamate + H+ <=> NADP + ADP + Phosphate + L-Glutamate5-semialdehyde
  characterised in other plants: P54887 (Delta-1-pyrroline-5-carboxylate synthase A, Arabidopsis thaliana (Mouse-ear cress)), P54888 (Delta-1-pyrroline-5-carboxylate synthase B, Arabidopsis thaliana (Mouse-ear cress))
  references: 10.1073/pnas.89.19.9354, 10.1016/0014-5793(95)00935-3, 10.1046/j.1365-313x.1997.00557.x, 10.1111/j.1365-313X.2007.03318.x
Glutamate 5-kinase (EC 2.7.2.11) [cytosol, plastid]
  genes: P5CS1 (AT2G39800), P5CS2 (AT3G55610)
  ATP + NADPH + L-Glutamate + H+ <=> NADP + ADP + Phosphate + L-Glutamate5-semialdehyde
  references: 10.1073/pnas.89.19.9354, 10.1016/0014-5793(95)00935-3, 10.1046/j.1365-313x.1997.00557.x, 10.1111/j.1365-313X.2007.03318.x
  localisation of AT3G55610:  (PMID:9351242)
  localisation of AT2G39800: SUBA: GFP cytosol and plastid; PPDB: cytosol and not plastid supported by in house experiments. Predotar: elsewhere; WolfPsort  E.R.: 5, chlo: 4, nucl: 1, cyto: 1, plas: 1, extr: 1; No signal peptide. In subcellular bodies GFP [PMID:17971042] (PMID:10441499)
  localisation of AT2G39800: SUBA: GFP cytosol and plastid; PPDB: cytosol and not plastid supported by in house experiments. Predotar: elsewhere; WolfPsort  E.R.: 5, chlo: 4, nucl: 1, cyto: 1, plas: 1, extr: 1; No signal peptide. In subcellular bodies GFP [PMID:17971042] (PMID:10441499)
Pyrroline-5-carboxylate reductase (EC 1.5.1.2) [plastid, cytosol]
  genes: P5CR (AT5G14800)
  NADPH + 2 H+ + 1-Pyrroline-5-carboxylate => NADP + L-Proline
  characterised in other plants: P54904 (Pyrroline-5-carboxylate reductase, Arabidopsis thaliana (Mouse-ear cress))
  references: 10.1104/pp.99.4.1642
  localisation of AT5G14800: SUBA: GFP cytosol; PPDB: targetP cytoplasm; Predotar and WolfPsort cytoplasm; No signal peptide. (PMID:24467670 )
Proline dehydrogenase (EC 1.5.5.2) [mitochondria]
  genes: ERD5 (AT3G30775), AT5G38710
  H+ + FADH2 + 1-Pyrroline-5-carboxylate => FAD + L-Proline
  characterised in other plants: P92983 (Proline dehydrogenase 1, mitochondrial, Arabidopsis thaliana (Mouse-ear cress)), Q6NKX1 (Proline dehydrogenase 2, mitochondrial, Arabidopsis thaliana (Mouse-ear cress))
  references: 10.1186/1471-2229-10-70

PlantSEED subsystem: Proline metabolism.
Class: Amino acids
MetaCyc pathways covered: L-arginine degradation VI (arginase 2 pathway); L-proline biosynthesis I; L-proline biosynthesis III